Organism: Zemynaea arenosa. Proteins placed by automatic annotation (unreviewed entries).

Member: chorismate lyase (EC 4.1.3.40). Genes: ubiC (E4L96_02590, A0A4Y9SS99)
  chorismate = 4-hydroxybenzoate + pyruvate [RHEA:16505]
Member: 4-hydroxybenzoate polyprenyltransferase (EC 2.5.1.39). Genes: ubiA (E4L96_23365, A0A4Y9RSY4)
  all-trans-octaprenyl diphosphate + 4-hydroxybenzoate = 4-hydroxy-3-(all-trans-octaprenyl)benzoate + diphosphate [RHEA:27782]
Member: 2-methoxy-6-polyprenyl-1,4-benzoquinol methylase (EC 2.1.1.201); demethylmenaquinone methyltransferase (EC 2.1.1.163). Genes: ubiE (E4L96_13185, A0A4Y9S975)
  a 2-methoxy-6-(all-trans-polyprenyl)benzene-1,4-diol + S-adenosyl-L-methionine = a 5-methoxy-2-methyl-3-(all-trans-polyprenyl)benzene-1,4-diol + S-adenosyl-L-homocysteine + H(+) [RHEA:28286]
  a 2-demethylmenaquinol + S-adenosyl-L-methionine = a menaquinol + S-adenosyl-L-homocysteine + H(+) [RHEA:42640]
Member: 4-hydroxy-3-polyprenylbenzoate decarboxylase (EC 4.1.1.98). Genes: ubiD (E4L96_08205, A0A4Y9SF83)
  a 4-hydroxy-3-(all-trans-polyprenyl)benzoate + H(+) = a 2-(all-trans-polyprenyl)phenol + CO2 [RHEA:41680]
Member: 3-demethylubiquinol 3-O-methyltransferase (EC 2.1.1.64); 2-polyprenyl-6-hydroxyphenol methylase (EC 2.1.1.222). Genes: ubiG (E4L96_15465, A0A4Y9SB20)
  a 3-demethylubiquinol + S-adenosyl-L-methionine = a ubiquinol + S-adenosyl-L-homocysteine + H(+) [RHEA:44380]
  a 3-(all-trans-polyprenyl)benzene-1,2-diol + S-adenosyl-L-methionine = a 2-methoxy-6-(all-trans-polyprenyl)phenol + S-adenosyl-L-homocysteine + H(+) [RHEA:31411]
Member: 3-demethoxyubiquinol 3-hydroxylase (EC 1.14.99.60). Genes: coq7 (E4L96_16870, A0A4Y9S805)
  a 5-methoxy-2-methyl-3-(all-trans-polyprenyl)benzene-1,4-diol + AH2 + O2 = a 3-demethylubiquinol + A + H2O [RHEA:50908]
Other members. Genes: ubiB (E4L96_14330, A0A4Y9S7V4), ubiK (E4L96_13970, A0A4Y9S865), ubiJ (E4L96_14335, A0A4Y9S8E0), E4L96_06125 (A0A4Y9SNE4), ubiV (E4L96_01890, A0A4Y9SQF5), ubiT (E4L96_01885, A0A4Y9SQY4), ubiU (E4L96_01895, A0A4Y9SWI0)

Pathway: ubiquinone biosynthesis (cofactor biosynthesis) in Zemynaea arenosa.
